# Acarbose and validamycin biosynthesis - Mycobacterium senriense
KEGG pathway mser00525
Organism: Mycobacterium senriense (Prokaryotes > Bacteria > Actinomycetota > Mycobacterium)
Projected from a reference pathway through KEGG orthologs, so not all of it need apply to this organism.
Only part of this genome's gene assignments is listed here.
Class: Metabolism > Biosynthesis of other secondary metabolites

Reactions
- D-Glucose 1-phosphate => dTDP-glucose. dTTP + D-Glucose 1-phosphate <=> Diphosphate + dTDP-glucose (R02328, EC 2.7.7.24). Catalysed by glucose-1-phosphate thymidylyltransferase: rmlA (MTY59_10440).
- dTDP-glucose => dTDP-4-oxo-6-deoxy-D-glucose. dTDP-glucose <=> dTDP-4-oxo-6-deoxy-D-glucose + H2O (R06513, EC 4.2.1.46). Catalysed by dTDP-glucose 4,6-dehydratase: rmlB (MTY59_06330).
